Organism: Beta vulgaris subsp. vulgaris
Source: MapMan bin assignment (MapMan store resource 534)

Genes assigned to this bin (1):
- bv5_105480_ream

MapMan bin: RNA processing > RNA modification > tRNA maturation > tRNA methylation > TRM8-TRM82 tRNA guanine-methyltransferase complex > component TRM8
Identifier: 16.2.4.12.3.1
Parent bin: RNA processing > RNA modification > tRNA maturation > tRNA methylation > TRM8-TRM82 tRNA guanine-methyltransferase complex
